8 > 1 > 2 > 1
Solanum tuberosum, MapMan bin assignment (Mercator4 v7, UniTato)

Identifier: 8.1.2.1
Parent bin: Secondary metabolism > terpenoid biosynthesis > methylerythritol phosphate (MEP) pathway
Child terms with annotated genes: 8 > 1 > 2 > 1 > 1 (2); 8 > 1 > 2 > 1 > 2 (1)

8 > 1 > 2 > 1 > 1 (2):
Soltu.DM.04G031740, Soltu.DM.04G031750

8 > 1 > 2 > 1 > 2 (1):
- Soltu.DM.01G028960
